MapMan bin: RNA biosynthesis > DNA-dependent RNA polymerase (Pol) complexes > Pol I-V shared regulatory components > subunit 9
Species: Durio zibethinus
Database: MapMan bin assignment (PLAZA 5.0)
Identifier: 15.1.6.7
Parent bin: RNA biosynthesis > DNA-dependent RNA polymerase (Pol) complexes > Pol I-V shared regulatory components

Genes assigned to this bin (2):
- Duzib052G0793
- Duzib212G0477
